Organism: Candidatus Organicella extenuata, genome GCA_030867835.1 (Verrucomicrobiota); 7 of 21 orthologous groups of one pathway present.

- TufA, Translation elongation factor EF-Tu, a GTPase (COG0050): QTO32_00730 (WMI30545.1, 394 aa)
- PrfA, Protein chain release factor RF1 (COG0216): QTO32_00380 (WMI30526.1, 344 aa)
- Tsf, Translation elongation factor EF-Ts (COG0264): QTO32_00220 (WMI30508.1, 201 aa)
- InfC, Translation initiation factor IF-3 (COG0290): QTO32_00090 (WMI30484.1, 184 aa)
- InfA, Translation initiation factor IF-1 (COG0361): QTO32_00280 (WMI30516.1, 74 aa)
- FusA, Translation elongation factor EF-G, a GTPase (COG0480): QTO32_00780 (WMI30437.1, 690 aa)
- InfB, Translation initiation factor IF-2, a GTPase (COG0532): QTO32_00405 (WMI30531.1, 481 aa)
Not found in this genome: SUI1 (COG0023), Pth (COG0193), Efp (COG0231), SUI2 (COG1093), GCD2 (COG1184), PrfB (COG1186), eRF1 (COG1503), GCD7 (COG1601), TIF6 (COG1976), EFB1 (COG2092), SelB (COG3276), PrfC (COG4108), TEF1 (COG5256), GCD11 (COG5257)

Pathway or system: Translation factors.
